Organism: Haloplanus salinus. Proteins placed by automatic annotation (unreviewed entries).

Member: glycine hydroxymethyltransferase (EC 2.1.2.1). Genes: glyA (DU504_11355, A0A368NCI8), glyA (DU504_08155, A0A368NCI9)
  (6R)-5,10-methylene-5,6,7,8-tetrahydrofolate + glycine + H2O = (6S)-5,6,7,8-tetrahydrofolate + L-serine [RHEA:15481]
Member: formate--tetrahydrofolate ligase (EC 6.3.4.3). Genes: fhs (DU504_07695, A0A368N9F8)
  (6S)-5,6,7,8-tetrahydrofolate + formate + ATP = (6R)-10-formyltetrahydrofolate + ADP + phosphate [RHEA:20221]
Member: methylenetetrahydrofolate dehydrogenase (NADP(+)) (EC 1.5.1.5); methenyltetrahydrofolate cyclohydrolase (EC 3.5.4.9). Genes: folD (DU504_13790, A0A368NER6)
  (6R)-5,10-methylene-5,6,7,8-tetrahydrofolate + NADP(+) = (6R)-5,10-methenyltetrahydrofolate + NADPH [RHEA:22812]
  (6R)-5,10-methenyltetrahydrofolate + H2O = (6R)-10-formyltetrahydrofolate + H(+) [RHEA:23700]
Member: methenyltetrahydrofolate cyclohydrolase (EC 3.5.4.9); methylenetetrahydrofolate dehydrogenase (NADP(+)) (EC 1.5.1.5). Genes: folD (DU504_11395, A0A368NDX0)
  (6R)-5,10-methenyltetrahydrofolate + H2O = (6R)-10-formyltetrahydrofolate + H(+) [RHEA:23700]
  (6R)-5,10-methylene-5,6,7,8-tetrahydrofolate + NADP(+) = (6R)-5,10-methenyltetrahydrofolate + NADPH [RHEA:22812]
Other members. Genes: DU504_10055 (A0A368NAL6)

Pathway: tetrahydrofolate interconversion (one-carbon metabolism) in Haloplanus salinus.
